Organism: Spirodela polyrhiza
Source: MapMan bin assignment (MapMan store resource 545)

Genes assigned to this bin (1):
- spipo11g0000300

MapMan bin: Coenzyme metabolism > prenylquinone biosynthesis > plastoquinone biosynthesis > accessory protein activities > regulatory protein (PGR6) of plastoquinone homeostasis
Identifier: 7.8.4.3.1
Parent bin: Coenzyme metabolism > prenylquinone biosynthesis > plastoquinone biosynthesis > accessory protein activities
